One subsystem of EMBL GEMs Mycobacterium szulgai DSM 44166, a genome-scale metabolic model of Mycobacterium szulgai DSM 44166: 49 reactions and 1 gene.
The model file names no subsystems; reactions are grouped by the subsystem or pathway that their identifiers have in BiGG, VMH, KEGG or MetaCyc, so a group may be only a fragment of its pathway.

1. N-acetylmuramate transport via diffusion (extracellular to periplasm)
   N-Acetylmuramate [extracellular space] -> N-Acetylmuramate [periplasm]

2. Acetate transport via diffusion (extracellular to periplasm)
   Acetate [extracellular space] <-> Acetate [periplasm]
   Genes: WP_085670589.1

3. L-arginine transport via diffusion (extracellular to periplasm)
   L-Arginine [extracellular space] <-> L-Arginine [periplasm]

4. Arsenite transport via diffusion (extracellular to periplasm)
   Arsenite [extracellular space] <-> Arsenite [periplasm]

5. Butyrate transport via diffusion (extracellular to periplasm)
   Butyrate (n-C4:0) [extracellular space] <-> Butyrate (n-C4:0) [periplasm]
   Genes: WP_085670589.1

6. Calcium (Ca+2) transport via diffusion (extracellular to periplasm), EC 3.6.3.8
   Calcium [extracellular space] <-> Calcium [periplasm]
   Genes: WP_085670589.1

7. Cadmium (Cd+2) transport via diffusion (extracellular to periplasm)
   Cadmium [extracellular space] <-> Cadmium [periplasm]
   Genes: WP_085670589.1

8. Chloride (Cl-1) transport via diffusion (extracellular to periplasm)
   Chloride [extracellular space] <-> Chloride [periplasm]
   Genes: WP_085670589.1

9. CO2 transport via diffusion (extracellular to periplasm)
   CO2 [extracellular space] <-> CO2 [periplasm]
   Genes: WP_085670589.1

10. Cobalt (Co+2) transport via diffusion (extracellular to periplasm)
   Co2+ [extracellular space] <-> Co2+ [periplasm]
   Genes: WP_085670589.1

11. L-carnitine transport via diffusion (extracellular to periplasm)
   L-Carnitine [extracellular space] <-> L-Carnitine [periplasm]

12. Copper (Cu+2) transport via diffusion (extracellular to periplasm)
   Cu2+ [extracellular space] <-> Cu2+ [periplasm]
   Genes: WP_085670589.1

13. Copper (Cu+1) transport via diffusion (extracellular to periplasm)
   Cu+ [extracellular space] <-> Cu+ [periplasm]
   Genes: WP_085670589.1

14. Decanoate transport via diffusion (extracellular to periplasm)
   Decanoate (n-C10:0) [extracellular space] <-> Decanoate (n-C10:0) [periplasm]

15. Ethanol transport via diffusion (extracellular to periplasm)
   Ethanol [extracellular space] <-> Ethanol [periplasm]
   Genes: WP_085670589.1

16. Iron (II) transport via diffusion (extracellular to periplasm)
   Fe2+ [extracellular space] <-> Fe2+ [periplasm]
   Genes: WP_085670589.1

17. Iron (III) transport via diffusion (extracellular to periplasm)
   Fe3+ [extracellular space] <-> Fe3+ [periplasm]
   Genes: WP_085670589.1

18. Glycerophoglycerol transport via diffusion (extracellular to periplasm)
   Glycerophosphoglycerol [extracellular space] <-> Glycerophosphoglycerol [periplasm]

19. Glucose transport via diffusion (extracellular to periplasm)
   D-Glucose [extracellular space] <-> D-Glucose [periplasm]

20. D-glucuronat transport via diffusion (extracellular to periplasm)
   D-Glucuronate [extracellular space] <-> D-Glucuronate [periplasm]
   Genes: WP_085670589.1

21. Glycerol transport via diffusion (extracellular to periplasm)
   Glycerol [extracellular space] <-> Glycerol [periplasm]
   Genes: WP_085670589.1

22. H2O transport via diffusion (extracellular to periplasm)
   H2O [extracellular space] <-> H2O [periplasm]
   Genes: WP_085670589.1 (can also be spontaneous)

23. Hydrogen transport via diffusion (extracellular to periplasm)
   H2 [extracellular space] <-> H2 [periplasm]
   Genes: WP_085670589.1

24. Proton transport via diffusion (extracellular to periplasm)
   H+ [extracellular space] <-> H+ [periplasm]
   Genes: WP_085670589.1

25. Hypoxanthine transport via diffusion (extracellular to periplasm)
   Hypoxanthine [extracellular space] <-> Hypoxanthine [periplasm]
   Genes: WP_085670589.1

26. L-isoleucine transport via diffusion (extracellular to periplasm)
   L-Isoleucine [extracellular space] <-> L-Isoleucine [periplasm]
   Genes: WP_085670589.1

27. Potassium transport via diffusion (extracellular to periplasm)
   Potassium [extracellular space] <-> Potassium [periplasm]
   Genes: WP_085670589.1

28. Lactose transport via diffusion (extracellular to periplasm)
   Lactose [extracellular space] <-> Lactose [periplasm]

29. L-leucine transport via diffusion (extracellular to periplasm)
   L-Leucine [extracellular space] <-> L-Leucine [periplasm]
   Genes: WP_085670589.1

30. L-lysine transport via diffusion (extracellular to periplasm)
   L-Lysine [extracellular space] <-> L-Lysine [periplasm]
   Genes: WP_085670589.1

31. Methanol transport via diffusion (extracellular to periplasm)
   Methanol [extracellular space] <-> Methanol [periplasm]
   Genes: WP_085670589.1

32. Magnesium (Mg+2) transport via diffusion (extracellular to periplasm)
   Magnesium [extracellular space] <-> Magnesium [periplasm]
   Genes: WP_085670589.1

33. Manganese (Mn+2) transport via diffusion (extracellular to periplasm)
   Mn2+ [extracellular space] <-> Mn2+ [periplasm]
   Genes: WP_085670589.1

34. Nitrious oxide transport via diffusion (extracellular to periplasm)
   Nitrous oxide [extracellular space] <-> Nitrous oxide [periplasm]

35. Sodium transport via diffusion (extracellular to periplasm)
   Sodium [extracellular space] <-> Sodium [periplasm]
   Genes: WP_085670589.1

36. Ammonia transport via diffusion (extracellular to periplasm)
   Ammonium [extracellular space] <-> Ammonium [periplasm]
   Genes: WP_085670589.1 (can also be spontaneous)

37. Nickel transport via diffusion (extracellular to periplasm)
   Nickel [extracellular space] <-> Nickel [periplasm]
   Genes: WP_085670589.1

38. Nitrite transport via diffusion (extracellular to periplasm)
   Nitrite [extracellular space] <-> Nitrite [periplasm]
   Genes: WP_085670589.1

39. Nitrate transport via diffusion (extracellular to periplasm)
   Nitrate [extracellular space] <-> Nitrate [periplasm]
   Genes: WP_085670589.1

40. Octanoate transport via diffusion (extracellular to periplasm)
   Octanoate (n-C8:0) [extracellular space] <-> Octanoate (n-C8:0) [periplasm]

41. Phosphate transport via diffusion (extracellular to periplasm)
   Phosphate [extracellular space] <-> Phosphate [periplasm]
   Genes: WP_085670589.1

42. Propionate transport via diffusion
   Propionate (n-C3:0) [extracellular space] <-> Propionate (n-C3:0) [periplasm]
   Genes: WP_085670589.1

43. Putrescine transport via diffusion (extracellular to periplasm)
   Putrescine [extracellular space] <-> Putrescine [periplasm]

44. Pyruvate transport via diffusion (extracellular to periplasm)
   Pyruvate [extracellular space] <-> Pyruvate [periplasm]
   Genes: WP_085670589.1

45. Sulfate transport via diffusion (extracellular to periplasm)
   Sulfate [extracellular space] <-> Sulfate [periplasm]
   Genes: WP_085670589.1

46. D-tartrate transport via diffusion (extracellular to periplasm)
   D-tartrate [extracellular space] <-> D-tartrate [periplasm]

47. Taurine transport via diffusion (extracellular to periplasm)
   Taurine [extracellular space] <-> Taurine [periplasm]
   Genes: WP_085670589.1

48. L-valine transport via diffusion (extracellular to periplasm)
   L-Valine [extracellular space] <-> L-Valine [periplasm]
   Genes: WP_085670589.1

49. Zinc (Zn+2) transport via diffusion (extracellular to periplasm)
   Zinc [extracellular space] <-> Zinc [periplasm]
   Genes: WP_085670589.1

Subsystem: Transport, Outer Membrane Porin